# RNA biosynthesis > RNA polymerase II-dependent transcription > transcription initiation > TFIIh basal transcription factor complex > core module > component SSL1

Organism: Populus trichocarpa
Source: MapMan bin assignment (PLAZA 5.0)

Genes assigned to this bin (1):
- LOC18097674 (general transcription factor IIH subunit 2)

Identifier: 15.3.3.5.1.2
Parent bin: RNA biosynthesis > RNA polymerase II-dependent transcription > transcription initiation > TFIIh basal transcription factor complex > core module
